L-methionine biosynthesis via de novo pathway in Pseudomonas deceptionensis

Class: Amino-acid biosynthesis. Proteins placed by automatic annotation (unreviewed entries).

Sub-pathway: L-homoserine from L-aspartate
Step 1 of 3: aspartate kinase (EC 2.7.2.4). Genes: SAMN04489800_4384 (A0A0J6J861)
  L-aspartate + ATP = 4-phospho-L-aspartate + ADP [RHEA:23776]
Step 2 of 3: aspartate-semialdehyde dehydrogenase (EC 1.2.1.11). Genes: asd (SAMN04489800_2709, A0A0J6GEV3)
  L-aspartate 4-semialdehyde + phosphate + NADP(+) = 4-phospho-L-aspartate + NADPH + H(+) [RHEA:24284]
Step 3 of 3: homoserine dehydrogenase (EC 1.1.1.3). Genes: SAMN04489800_4595 (A0A0J6GF45)
  L-homoserine + NAD(+) = L-aspartate 4-semialdehyde + NADH + H(+) [RHEA:15757]

Sub-pathway: O-succinyl-L-homoserine from L-homoserine
Step 1 of 1: homoserine O-succinyltransferase (EC 2.3.1.46). Genes: metXS (SAMN04489800_1107, A0A0J6G0Y6)
  L-homoserine + succinyl-CoA = O-succinyl-L-homoserine + CoA [RHEA:22008]

Sub-pathway: L-homocysteine from O-succinyl-L-homoserine
Step 1 of 1. Genes: metZ (SAMN04489800_2719, A0A0J6GKC3)
  O-succinyl-L-homoserine + hydrogen sulfide = L-homocysteine + succinate [RHEA:27826]

Sub-pathway: L-methionine from L-homocysteine (MetE route)
Step 1 of 1: 5-methyltetrahydropteroyltriglutamate--homocysteine S-methyltransferase (EC 2.1.1.14). Genes: metE (SAMN04489800_1813, A0A0J6GIL1)
  5-methyltetrahydropteroyltri-L-glutamate + L-homocysteine = tetrahydropteroyltri-L-glutamate + L-methionine [RHEA:21196]

Sub-pathway: L-methionine from L-homocysteine (MetH route)
Step 1 of 1: methionine synthase (EC 2.1.1.13). Genes: SAMN04489800_3039 (A0A0J6GFV5)
  (6S)-5-methyl-5,6,7,8-tetrahydrofolate + L-homocysteine = (6S)-5,6,7,8-tetrahydrofolate + L-methionine [RHEA:11172]
